Flagellar assembly - Cupriavidus gilardii
KEGG pathway cgd02040
Organism: Cupriavidus gilardii (Prokaryotes > Bacteria > Betaproteobacteria > Cupriavidus)
Derived from the reference map by orthology, which does not show that the pathway is active here.
Class: Cellular Processes > Cell motility

## Genes
* fliE (CR3_3211): flagellar hook-basal body complex protein FliE [K02408]
* fliF (CR3_3210): flagellar MS-ring protein [K02409]
* fliG (CR3_3209): flagellar motor switch protein FliG [K02410]
* fliI (CR3_3208): ATP synthase [K02412; EC 7.4.2.8]
* fliJ (CR3_3207): Flagellar export protein FliJ [K02413]
* fliK (CR3_3206): flagellar hook-length control protein FliK [K02414]
* fliL (CR3_3170): flagellar basal body protein FliL [K02415]
* fliM (CR3_3169): flagellar motor switch protein FliM [K02416]
* fliNY (CR3_3168): flagellar motor switch protein FliN/FliY [K02417]
* fliOZ (CR3_3167): flagellar protein FliO/FliZ [K02418]
* fliP (CR3_3166): flagellar biosynthesis protein FliP [K02419]
* fliQ (CR3_3165): flagellar biosynthesis protein FliQ [K02420]
* fliR (CR3_3164): flagellar biosynthesis protein FliR [K02421]
* flhE (CR3_4416): flhe: flagellar protein [K03516]
* flhA (CR3_4420): flagellar biosynthesis protein FlhA [K02400]
* flhB (CR3_4421): flagellar biosynthesis protein FlhB [K02401]
* flgA (CR3_4411): flagellar basal body P-ring biosynthesis protein FlgA [K02386]
* flgB (CR3_4410): flagellar basal body rod protein FlgB [K02387]
* flgB (CR3_1359): flagellar basal body rod protein FlgB [K02387]
* flgC (CR3_4409): flagellar basal body rod protein FlgC [K02388]
* flgE (CR3_4408): flagellar hook protein FlgE [K02390]
* flgF (CR3_4407): flagellar basal body rod protein FlgF [K02391]
* flgG (CR3_4406): flagellar basal body rod protein FlgG [K02392]
* flgH (CR3_4405): flagellar basal body L-ring protein [K02393]
* flgI (CR3_4404): flagellar basal body P-ring protein [K02394]
* flgJ (CR3_4403): peptidoglycan hydrolase [K02395]
* flgK (CR3_4402): flagellar hook-associated protein FlgK [K02396]
* flgL (CR3_4401): flagellar hook-associated protein FlgL [K02397]
* fliC (CR3_3217): flagellin [K02406]
* fliD (CR3_3216): flagellar hook-associated protein 2 FliD [K02407]
* fliS (CR3_3215): flagellar protein FliS [K02422]
* fliT (CR3_3214): flagellar protein FliT [K02423]
* motA (CR3_4432): chemotaxis protein MotA [K02556]
* motB (CR3_4431): flagellar motor protein MotB [K02557]
* flgM (CR3_4412): anti-sigma-28 factor FlgM [K02398]
* flgN (CR3_4413): flagellar synthesis protein [K02399]
* fliY (CR3_0637): cysteine ABC transporter substrate-binding protein [K02424]
* rpoD (CR3_1956): RNA polymerase sigma factor RpoD [K03086]
* flhD (CR3_4434): transcriptional activator FlhD [K02403]
* flhC (CR3_4433): transcriptional activator FlhC [K02402]
* rpoN (CR3_0308): RNA polymerase subunit sigma-54 [K03092]
* fliA (CR3_4417): sigma-70 region 4 [K02405]
